# Cell cycle organisation > mitosis and meiosis > metaphase to anaphase transition > Anaphase-Promoting Complex/Cyclosome (APC/C)-dependent ubiquitination > APC/C E3 ubiquitin protein ligase complex > catalytic core subcomplex

Organism: Lolium perenne
Source: MapMan bin assignment (PLAZA 5.0)

Cell cycle organisation > mitosis and meiosis > metaphase to anaphase transition > Anaphase-Promoting Complex/Cyclosome (APC/C)-dependent ubiquitination > APC/C E3 ubiquitin protein ligase complex > catalytic core subcomplex > scaffold component APC2 (1):
- V3.Lp_chr2_0G17186

Cell cycle organisation > mitosis and meiosis > metaphase to anaphase transition > Anaphase-Promoting Complex/Cyclosome (APC/C)-dependent ubiquitination > APC/C E3 ubiquitin protein ligase complex > catalytic core subcomplex > component APC10 (1):
- V3.Lp_chr7_0.1G5644

Cell cycle organisation > mitosis and meiosis > metaphase to anaphase transition > Anaphase-Promoting Complex/Cyclosome (APC/C)-dependent ubiquitination > APC/C E3 ubiquitin protein ligase complex > catalytic core subcomplex > component APC11 (1):
V3.Lp_chr4_0G22110

Identifier: 13.3.3.1.1.3
Parent bin: Cell cycle organisation > mitosis and meiosis > metaphase to anaphase transition > Anaphase-Promoting Complex/Cyclosome (APC/C)-dependent ubiquitination > APC/C E3 ubiquitin protein ligase complex
Child terms with annotated genes: Cell cycle organisation > mitosis and meiosis > metaphase to anaphase transition > Anaphase-Promoting Complex/Cyclosome (APC/C)-dependent ubiquitination > APC/C E3 ubiquitin protein ligase complex > catalytic core subcomplex > scaffold component APC2 (1); Cell cycle organisation > mitosis and meiosis > metaphase to anaphase transition > Anaphase-Promoting Complex/Cyclosome (APC/C)-dependent ubiquitination > APC/C E3 ubiquitin protein ligase complex > catalytic core subcomplex > component APC10 (1); Cell cycle organisation > mitosis and meiosis > metaphase to anaphase transition > Anaphase-Promoting Complex/Cyclosome (APC/C)-dependent ubiquitination > APC/C E3 ubiquitin protein ligase complex > catalytic core subcomplex > component APC11 (1)
